A KEGG organism pathway
Organism: Shewanella spartinae (Prokaryotes > Bacteria > other Gammaproteobacteria > Shewanella)
The steps and any description are KEGG's general ones. This genome's genes are matched to them by orthology.

Reaction sequence 1:
Step 1: Nitrate <=> Nitrite. Nitrite + Acceptor + H2O <=> Nitrate + Reduced acceptor (R00798, EC 1.7.99.-). Catalysed by nitrate reductase (cytochrome): napA (K0I31_09120), napA (K0I31_16630); nitrate reductase (cytochrome), electron transfer subunit: K0I31_09125, K0I31_16645.
* Alternative to step 1: Nitrate => Nitrite. 2 Ferrocytochrome + Nitrate <=> 2 Ferricytochrome + Nitrite + H2O (R03071, EC 1.9.6.1). Catalysed by nitrate reductase (cytochrome): napA.
Step 2: Nitrite => Nitric oxide. Nitric oxide + H2O + Ferricytochrome c <=> Nitrite + Ferrocytochrome c + H+ (R00783, EC 1.7.2.1). Catalysed by nitrite reductase (NO-forming): nirK (K0I31_17240). Alternatively: Nitric oxide + H2O + Oxidized azurin <=> Nitrite + Reduced azurin + H+ (R00785, EC 1.7.2.1). Catalysed by nitrite reductase (NO-forming): nirK.
Step 3: Nitric oxide => Nitrous oxide. 2 Nitric oxide + 2 Ferrocytochrome c + 2 H+ <=> Nitrous oxide + 2 Ferricytochrome c + H2O (R00294, EC 1.7.2.5). Catalysed by nitric oxide reductase subunit B: K0I31_03345.
Step 4: Nitrous oxide => Nitrogen. Nitrogen + 2 Ferricytochrome c + H2O <=> Nitrous oxide + 2 Ferrocytochrome c + 2 H+ (R02804, EC 1.7.2.4). Catalysed by nitrous-oxide reductase: K0I31_17585.

Further reactions:
* Nitrite => Ammonia. Ammonia + 2 H2O + 6 Ferricytochrome c <=> Nitrite + 6 Ferrocytochrome c + 6 H+ (R05712, EC 1.7.2.2). Catalysed by nitrite reductase (cytochrome c-552): K0I31_02555, nrfA (K0I31_04295).
* Ammonia => L-Glutamine. ATP + L-Glutamate + Ammonia <=> ADP + Orthophosphate + L-Glutamine (R00253, EC 6.3.1.2). Catalysed by glutamine synthetase: K0I31_04935, glnA (K0I31_18415).
* L-Glutamate <=> Ammonia. L-Glutamate + NAD+ + H2O <=> 2-Oxoglutarate + Ammonia + NADH + H+ (R00243, EC 1.4.1.2). Catalysed by glutamate dehydrogenase: K0I31_09315.
* L-Glutamate <=> Ammonia. L-Glutamate + NADP+ + H2O <=> 2-Oxoglutarate + Ammonia + NADPH + H+ (R00248, EC 1.4.1.13). Catalysed by glutamate synthase (NADPH) large chain: gltB (K0I31_05205); glutamate synthase (NADPH) small chain: K0I31_05200.
* L-Glutamine => L-Glutamate. 2 L-Glutamate + NADP+ <=> L-Glutamine + 2-Oxoglutarate + NADPH + H+ (R00114, EC 1.4.1.13). Catalysed by glutamate synthase (NADPH) large chain: gltB; glutamate synthase (NADPH) small chain: K0I31_05200.
* CO2 => HCO3-. HCO3- + H+ <=> CO2 + H2O (R10092, EC 4.2.1.1). Catalysed by carbonic anhydrase: can (K0I31_09600).
* Hydroxylamine => Ammonia. Ammonia + NAD+ + H2O <=> Hydroxylamine + NADH + H+ (R00143, EC 1.7.99.1). Catalysed by hydroxylamine reductase: hcp (K0I31_05390).
* 2-Nitropropane => Nitrite. Ethylnitronate + Oxygen + Reduced FMN <=> Acetaldehyde + Nitrite + FMN + H2O (R00025, EC 1.13.12.16). Catalysed by nitronate monooxygenase: K0I31_09700.

This pathway is Nitrogen metabolism - Shewanella spartinae.
KEGG pathway sspa00910
Class: Metabolism > Energy metabolism
